# Nucleotide excision repair - Actinacidiphila reveromycinica
KEGG pathway arev03420
Organism: Actinacidiphila reveromycinica (Prokaryotes > Bacteria > Actinomycetota > Actinacidiphila)
Derived from the reference map by orthology, which does not show that the pathway is active here.
Class: Genetic Information Processing > Replication and repair

Nucleotide excision repair (NER) is a mechanism to recognize and repair bulky DNA damage caused by compounds, environmental carcinogens, and exposure to UV-light. In humans hereditary defects in the NER pathway are linked to at least three diseases: xeroderma pigmentosum (XP), Cockayne syndrome (CS), and trichothiodystrophy (TTD). The repair of damaged DNA involves at least 30 polypeptides within two different sub-pathways of NER known as transcription-coupled repair (TCR-NER) and global genome repair (GGR-NER). TCR refers to the expedited repair of lesions located in the actively transcribed strand of genes by RNA polymerase II (RNAP II). In GGR-NER the first step of damage recognition involves XPC-hHR23B complex together with XPE complex (in prokaryotes, uvrAB complex). The following steps of GGR-NER and TCR-NER are similar.

## Genes
  RVR_7408: DNA ligase (NAD+) [K01972; EC 6.5.1.2]
  RVR_2080: DNA polymerase I [K02335; EC 2.7.7.7]
  RVR_2067: excinuclease ABC subunit B [K03702]
  RVR_2053: excinuclease ABC subunit C [K03703]
  RVR_3671: transcription-repair coupling factor (superfamily II helicase) [K03723; EC 5.6.2.4]
  RVR_3965: DNA excision repair protein ERCC-3 [K10843; EC 5.6.2.4]
